Organism: Ananas comosus
Source: MapMan bin assignment (PLAZA 5.0)

Genes assigned to this bin (1):
- Aco020860

MapMan bin: Photosynthesis > photophosphorylation > ATP synthase complex > membrane CF0 subcomplex > subunit c
Identifier: 1.1.9.1.4
Parent bin: Photosynthesis > photophosphorylation > ATP synthase complex > membrane CF0 subcomplex
